UMP biosynthesis via de novo pathway in Suttonella indologenes

Class: Pyrimidine metabolism. Proteins placed by automatic annotation (unreviewed entries).

Sub-pathway: (S)-dihydroorotate from bicarbonate
Step 1 of 3: carbamoyl-phosphate synthase (glutamine-hydrolyzing) (EC 6.3.5.5); glutaminase (EC 3.5.1.2). Genes: carA (NCTC10717_00494, A0A380ML56)
  hydrogencarbonate + L-glutamine + 2 ATP + H2O = carbamoyl phosphate + L-glutamate + 2 ADP + phosphate + 2 H(+) [RHEA:18633]
  L-glutamine + H2O = L-glutamate + NH4(+) [RHEA:15889]
Step 1 of 3: carbamoyl-phosphate synthase (glutamine-hydrolyzing) (EC 6.3.5.5); carbamoyl-phosphate synthase (ammonia) (EC 6.3.4.16). Genes: carB (NCTC10717_00498, A0A380MMY2)
  hydrogencarbonate + L-glutamine + 2 ATP + H2O = carbamoyl phosphate + L-glutamate + 2 ADP + phosphate + 2 H(+) [RHEA:18633]
  hydrogencarbonate + NH4(+) + 2 ATP = carbamoyl phosphate + 2 ADP + phosphate + 2 H(+) [RHEA:18029]
Step 2 of 3: aspartate carbamoyltransferase (EC 2.1.3.2). Genes: pyrB (NCTC10717_01496, A0A380N070)
  carbamoyl phosphate + L-aspartate = N-carbamoyl-L-aspartate + phosphate + H(+) [RHEA:20013]
Step 3 of 3: dihydroorotase (EC 3.5.2.3). Genes: pyrC (NCTC10717_02221, A0A380N0Z8)
  (S)-dihydroorotate + H2O = N-carbamoyl-L-aspartate + H(+) [RHEA:24296]

Sub-pathway: orotate from (S)-dihydroorotate (quinone route)
Step 1 of 1: dihydroorotate dehydrogenase (quinone) (EC 1.3.5.2). Genes: pyrD (NCTC10717_01358, A0A380MXQ9)
  (S)-dihydroorotate + a quinone = orotate + a quinol [RHEA:30187]

Sub-pathway: UMP from orotate
Step 1 of 2: orotate phosphoribosyltransferase (EC 2.4.2.10). Genes: pyrE (NCTC10717_02037, A0A380N0F5)
  orotidine 5'-phosphate + diphosphate = orotate + 5-phospho-alpha-D-ribose 1-diphosphate [RHEA:10380]
Step 2 of 2: orotidine-5'-phosphate decarboxylase (EC 4.1.1.23). Genes: pyrF (NCTC10717_02106, A0A380N371)
  orotidine 5'-phosphate + H(+) = UMP + CO2 [RHEA:11596]
